# AA39G00477 targets

Organism: Aethionema arabicum
Source: PlantRegMap
Method: promoter scan with the factor's binding motif, no further support

Genes with the motif in their promoter (1353):
AA100G00008, AA1017G00003, AA102G00014, AA102G00015, AA102G00026, AA102G00050, AA102G00125, AA102G00138, AA102G00139, AA102G00159, AA102G00207, AA102G00212, AA102G00213, AA102G00214, AA102G00220, AA102G00225, AA102G00246, AA102G00278, AA102G00282, AA102G00331, AA102G00342, AA104G00007, AA105G00003, AA105G00013, AA105G00039,
AA106G00006, AA106G00015, AA108G00011, AA10G00016, AA10G00025, AA10G00048, AA10G00078, AA10G00099, AA10G00119, AA10G00148, AA10G00153, AA10G00171, AA10G00200, AA10G00202, AA10G00223, AA10G00252, AA10G00259, AA10G00260, AA10G00275, AA10G00304, AA10G00320, AA10G00367, AA10G00390, AA10G00412, AA10G00416,
AA10G00464, AA10G00465, AA110G00002, AA110G00013, AA113G00012, AA114G00009, AA1165G00002, AA116G00006, AA116G00007, AA116G00014, AA1173G00002, AA1178G00001, AA117G00006, AA118G00008, AA118G00014, AA118G00020, AA118G00026, AA118G00028, AA118G00043, AA118G00044, AA118G00063, AA118G00065, AA119G00002, AA119G00009, AA119G00012,
AA119G00017, AA119G00018, AA11G00058, AA11G00068, AA11G00073, AA11G00101, AA11G00112, AA121G00013, AA1237G00001, AA123G00016, AA123G00037, AA123G00038, AA123G00039, AA123G00040, AA123G00041, AA123G00042, AA123G00043, AA123G00044, AA123G00045, AA123G00046, AA123G00047, AA123G00066, AA123G00081, AA123G00083, AA123G00087,
AA123G00091, AA123G00128, AA123G00141, AA123G00178, AA124G00001, AA127G00014, AA128G00005, AA12G00001, AA12G00060, AA12G00066, AA12G00096, AA12G00110, AA12G00169, AA12G00177, AA12G00181, AA12G00194, AA12G00204, AA12G00206, AA12G00207, AA12G00218, AA131G00012, AA131G00072, AA132G00006, AA133G00008, AA133G00012,
AA134G00004, AA134G00007, AA134G00008, AA134G00016, AA134G00023, AA134G00043, AA135G00005, AA136G00005, AA1372G00001, AA137G00003, AA139G00004, AA13G00001, AA13G00004, AA13G00005, AA13G00038, AA13G00039, AA13G00044, AA13G00065, AA13G00066, AA13G00082, AA13G00084, AA13G00093, AA13G00105, AA13G00119, AA13G00136,
AA13G00137, AA13G00148, AA140G00004, AA140G00005, AA142G00002, AA1455G00002, AA145G00006, AA147G00001, AA147G00006, AA148G00002, AA14G00021, AA14G00042, AA14G00062, AA14G00088, AA1538G00001, AA154G00006, AA154G00007, AA156G00004, AA1584G00001, AA15G00009, AA15G00039, AA15G00069, AA15G00070, AA15G00071, AA15G00107,
AA15G00119, AA15G00126, AA15G00142, AA15G00144, AA15G00161, AA15G00164, AA15G00166, AA15G00171, AA15G00188, AA15G00194, AA15G00200, AA15G00268, AA15G00288, AA15G00310, AA15G00320, AA15G00322, AA1614G00001, AA1628G00001, AA166G00013, AA168G00033, AA168G00043, AA169G00011, AA16G00014, AA16G00021, AA16G00023,
AA16G00035, AA16G00041, AA16G00043, AA16G00093, AA16G00098, AA16G00102, AA16G00108, AA16G00109, AA16G00112, AA16G00118, AA170G00003, AA171G00004, AA178G00002, AA17G00025, AA17G00055, AA17G00056, AA17G00067, AA17G00080, AA17G00093, AA17G00098, AA17G00099, AA17G00114, AA17G00126, AA17G00134, AA183G00004,
AA187G00004, AA18G00019, AA18G00020, AA18G00059, AA18G00075, AA18G00114, AA18G00138, AA18G00156, AA18G00161, AA18G00171, AA18G00179, AA18G00218, AA18G00223, AA18G00230, AA18G00243, AA1938G00001, AA1972G00001, AA1972G00002, AA1980G00002, AA198G00005, AA198G00006, AA198G00017, AA198G00025, AA198G00026, AA19G00040,
AA19G00062, AA19G00108, AA19G00129, AA19G00130, AA19G00135, AA19G00174, AA19G00191, AA19G00210, AA19G00218, AA19G00235, AA19G00236, AA19G00242, AA19G00260, AA19G00282, AA19G00292, AA19G00299, AA19G00300, AA19G00318, AA19G00332, AA19G00342, AA19G00343, AA19G00351, AA19G00354, AA19G00365, AA19G00472,
AA19G00483, AA1G00044, AA1G00045, AA1G00080, AA1G00113, AA1G00125, AA1G00128, AA1G00130, AA1G00131, AA1G00146, AA200G00003, AA205G00006, AA20G00025, AA20G00040, AA20G00090, AA20G00099, AA20G00104, AA20G00107, AA20G00108, AA20G00109, AA20G00110, AA20G00113, AA20G00114, AA20G00115, AA20G00116,
AA210G00005, AA2131G00001, AA21G00008, AA21G00034, AA21G00035, AA21G00036, AA21G00045, AA21G00053, AA21G00160, AA21G00252, AA21G00282, AA21G00292, AA21G00293, AA21G00295, AA21G00302, AA21G00349, AA21G00351, AA21G00358, AA21G00379, AA21G00390, AA21G00391, AA21G00400, AA21G00447, AA21G00451, AA21G00455,
AA21G00477, AA21G00483, AA21G00540, AA21G00556, AA221G00006, AA221G00007, AA224G00007, AA224G00008, AA226G00005, AA227G00003, AA228G00021, AA228G00022, AA22G00021, AA22G00035, AA22G00036, AA22G00060, AA22G00063, AA231G00002, AA237G00004, AA23G00016, AA23G00031, AA23G00059, AA23G00072, AA23G00075, AA23G00098,
AA23G00101, AA244G00006, AA244G00009, AA246G00005, AA246G00008, AA24G00005, AA24G00032, AA24G00035, AA24G00048, AA251G00007, AA253G00004, AA255G00006, AA25G00034, AA25G00056, AA25G00059, AA25G00075, AA25G00084, AA25G00135, AA25G00160, AA25G00161, AA263G00002, AA268G00004, AA26G00044, AA26G00068, AA26G00080,
AA26G00081, AA26G00087, AA26G00108, AA26G00115, AA26G00130, AA26G00131, AA26G00172, AA26G00224, AA26G00225, AA26G00244, AA26G00263, AA26G00334, AA26G00337, AA26G00342, AA26G00343, AA26G00345, AA26G00348, AA26G00349, AA26G00358, AA26G00359, AA26G00371, AA26G00376, AA26G00379, AA26G00398, AA26G00420,
AA26G00437, AA26G00494, AA26G00514, AA26G00517, AA26G00533, AA26G00540, AA26G00541, AA26G00576, AA26G00595, AA26G00596, AA26G00614, AA26G00642, AA26G00694, AA26G00709, AA26G00710, AA26G00713, AA26G00723, AA26G00732, AA26G00763, AA26G00804, AA26G00815, AA26G00816, AA271G00008, AA272G00001, AA279G00002,
AA27G00014, AA27G00055, AA27G00061, AA27G00063, AA27G00064, AA27G00068, AA27G00195, AA27G00204, AA27G00216, AA283G00007, AA284G00005, AA287G00003, AA28G00011, AA28G00026, AA290G00002, AA295G00001, AA299G00001, AA29G00006, AA29G00007, AA29G00030, AA29G00035, AA29G00036, AA29G00101, AA29G00113, AA29G00135,
AA29G00164, AA29G00165, AA29G00183, AA29G00192, AA29G00193, AA29G00194, AA29G00251, AA29G00273, AA29G00278, AA29G00303, AA29G00328, AA2G00040, AA2G00079, AA2G00083, AA2G00090, AA2G00096, AA2G00164, AA2G00170, AA2G00176, AA2G00180, AA2G00194, AA2G00212, AA302G00002, AA303G00008, AA309G00004,
AA30G00033, AA30G00046, AA30G00201, AA30G00202, AA30G00203, AA30G00231, AA30G00248, AA30G00255, AA30G00285, AA30G00312, AA30G00335, AA30G00339, AA30G00346, AA30G00359, AA30G00376, AA30G00377, AA30G00379, AA31G00022, AA31G00079, AA31G00080, AA31G00092, AA31G00093, AA31G00135, AA31G00176, AA31G00184,
AA31G00188, AA31G00229, AA31G00276, AA31G00285, AA31G00296, AA31G00310, AA31G00320, AA31G00333, AA31G00352, AA31G00358, AA31G00383, AA31G00388, AA31G00425, AA31G00434, AA31G00454, AA31G00468, AA31G00475, AA31G00476, AA31G00503, AA31G00510, AA31G00511, AA31G00522, AA31G00555, AA31G00560, AA31G00600,
AA31G00610, AA31G00632, AA31G00635, AA31G00638, AA31G00658, AA31G00666, AA31G00687, AA31G00693, AA31G00694, AA31G00698, AA31G00724, AA31G00737, AA31G00740, AA31G00748, AA31G00773, AA31G00774, AA31G00781, AA31G00858, AA31G00860, AA31G00869, AA31G00870, AA31G00872, AA31G00883, AA320G00005, AA321G00001,
AA326G00005, AA32G00008, AA32G00013, AA32G00026, AA32G00114, AA32G00123, AA32G00168, AA32G00175, AA32G00201, AA32G00221, AA32G00224, AA32G00243, AA32G00246, AA32G00247, AA32G00267, AA32G00286, AA32G00288, AA32G00305, AA32G00351, AA32G00368, AA32G00376, AA32G00379, AA32G00392, AA32G00394, AA32G00409,
AA32G00415, AA32G00417, AA32G00433, AA32G00438, AA32G00444, AA32G00462, AA32G00464, AA32G00475, AA32G00479, AA32G00491, AA32G00497, AA32G00512, AA32G00526, AA32G00527, AA32G00534, AA32G00594, AA32G00630, AA32G00649, AA32G00650, AA32G00655, AA32G00691, AA32G00692, AA32G00693, AA32G00694, AA32G00695,
AA32G00696, AA32G00697, AA32G00698, AA32G00734, AA32G00742, AA32G00743, AA32G00752, AA32G00799, AA32G00836, AA32G00863, AA32G00867, AA32G00884, AA32G00904, AA32G00906, AA32G00935, AA32G00938, AA32G00978, AA32G00980, AA32G00981, AA32G00984, AA32G01003, AA32G01004, AA32G01027, AA32G01029, AA32G01044,
AA32G01070, AA32G01088, AA32G01094, AA32G01122, AA32G01141, AA32G01142, AA32G01144, AA32G01147, AA32G01154, AA32G01175, AA32G01179, AA32G01200, AA32G01206, AA332G00005, AA336G00005, AA33G00011, AA33G00017, AA33G00029, AA33G00035, AA33G00050, AA33G00074, AA33G00112, AA33G00115, AA33G00129, AA33G00174,
AA33G00183, AA33G00201, AA33G00217, AA33G00218, AA33G00220, AA33G00240, AA33G00242, AA33G00279, AA33G00299, AA33G00322, AA33G00346, AA33G00347, AA33G00348, AA33G00353, AA33G00354, AA342G00001, AA347G00001, AA347G00006, AA351G00003, AA352G00002, AA35G00025, AA35G00032, AA35G00033, AA35G00036, AA35G00072,
AA35G00080, AA369G00004, AA36G00012, AA36G00013, AA36G00033, AA36G00034, AA36G00056, AA36G00060, AA370G00001, AA371G00008, AA375G00001, AA37G00011, AA37G00029, AA37G00035, AA37G00036, AA37G00038, AA37G00089, AA37G00134, AA37G00138, AA37G00143, AA37G00148, AA37G00157, AA37G00164, AA37G00188, AA37G00191,
AA37G00192, AA380G00002, AA385G00001, AA38G00001, AA38G00054, AA38G00056, AA38G00092, AA38G00097, AA394G00008, AA395G00002, AA397G00001, AA39G00009, AA39G00024, AA39G00058, AA39G00084, AA39G00087, AA39G00101, AA39G00143, AA39G00158, AA39G00178, AA39G00180, AA39G00188, AA39G00190, AA39G00191, AA39G00270,
AA39G00283, AA39G00344, AA39G00367, AA39G00368, AA39G00375, AA39G00384, AA39G00385, AA39G00397, AA39G00401, AA39G00421, AA39G00424, AA39G00426, AA39G00427, AA39G00444, AA39G00445, AA39G00446, AA39G00469, AA39G00494, AA39G00530, AA39G00534, AA39G00538, AA39G00543, AA39G00548, AA39G00550, AA39G00560,
AA39G00573, AA39G00574, AA39G00591, AA39G00605, AA39G00607, AA39G00611, AA39G00612, AA39G00626, AA39G00644, AA39G00720, AA39G00735, AA39G00779, AA39G00802, AA39G00806, AA39G00809, AA3G00003, AA3G00032, AA3G00041, AA3G00067, AA3G00071, AA3G00077, AA3G00104, AA3G00140, AA3G00141, AA3G00149,
AA3G00161, AA3G00163, AA3G00180, AA3G00184, AA3G00255, AA3G00262, AA3G00275, AA406G00005, AA40G00018, AA40G00031, AA40G00049, AA40G00072, AA40G00080, AA40G00136, AA40G00165, AA40G00221, AA40G00225, AA40G00228, AA40G00238, AA40G00258, AA40G00269, AA40G00286, AA40G00322, AA40G00331, AA40G00381,
AA40G00395, AA40G00396, AA40G00403, AA40G00425, AA40G00434, AA40G00439, AA40G00450, AA40G00517, AA40G00554, AA40G00588, AA40G00623, AA40G00631, AA40G00635, AA40G00645, AA41G00022, AA41G00049, AA420G00005, AA428G00003, AA42G00009, AA42G00030, AA42G00035, AA42G00046, AA43G00001, AA43G00005, AA43G00013,
AA43G00014, AA43G00035, AA43G00081, AA43G00100, AA43G00102, AA43G00114, AA447G00004, AA447G00006, AA44G00004, AA44G00045, AA44G00065, AA44G00140, AA44G00149, AA44G00166, AA44G00167, AA44G00187, AA44G00198, AA44G00213, AA44G00223, AA44G00239, AA44G00240, AA44G00273, AA44G00274, AA44G00288, AA44G00293,
AA44G00300, AA44G00359, AA44G00360, AA44G00381, AA44G00382, AA44G00421, AA44G00426, AA44G00427, AA44G00428, AA44G00442, AA44G00498, AA44G00502, AA44G00505, AA44G00516, AA44G00547, AA44G00559, AA44G00567, AA44G00592, AA44G00619, AA44G00625, AA44G00629, AA44G00648, AA44G00652, AA44G00661, AA44G00683,
AA44G00691, AA44G00705, AA44G00716, AA44G00717, AA44G00727, AA454G00003, AA455G00001, AA45G00010, AA45G00022, AA462G00003, AA46G00034, AA46G00042, AA46G00047, AA46G00061, AA46G00122, AA46G00204, AA46G00213, AA46G00215, AA46G00216, AA47G00013, AA483G00005, AA485G00001, AA48G00004, AA48G00022, AA48G00023,
AA48G00034, AA48G00042, AA496G00003, AA49G00036, AA49G00051, AA4G00010, AA4G00041, AA4G00066, AA4G00074, AA4G00081, AA4G00097, AA4G00100, AA4G00105, AA4G00130, AA4G00132, AA4G00161, AA4G00176, AA4G00180, AA4G00205, AA4G00208, AA4G00226, AA4G00233, AA4G00247, AA4G00259, AA4G00312,
AA4G00335, AA503G00003, AA50G00016, AA50G00023, AA50G00059, AA51G00036, AA529G00004, AA52G00020, AA52G00046, AA52G00056, AA53G00004, AA53G00013, AA53G00040, AA53G00041, AA53G00217, AA53G00219, AA53G00235, AA53G00240, AA53G00275, AA53G00285, AA53G00332, AA53G00335, AA53G00352, AA53G00356, AA53G00392,
AA53G00395, AA53G00424, AA53G00435, AA53G00437, AA53G00459, AA53G00477, AA53G00516, AA53G00520, AA53G00555, AA53G00556, AA53G00570, AA53G00601, AA53G00717, AA53G00730, AA53G00750, AA53G00756, AA53G00771, AA53G00814, AA53G00835, AA53G00852, AA53G00873, AA53G00907, AA53G00940, AA53G00956, AA53G00957,
AA53G00958, AA53G00959, AA53G01016, AA53G01019, AA53G01022, AA53G01071, AA53G01074, AA53G01097, AA53G01140, AA53G01168, AA53G01209, AA53G01244, AA53G01259, AA53G01285, AA53G01290, AA53G01321, AA53G01333, AA53G01340, AA53G01353, AA53G01378, AA53G01379, AA53G01383, AA53G01396, AA53G01401, AA53G01409,
AA54G00002, AA54G00003, AA54G00009, AA54G00015, AA54G00028, AA54G00079, AA54G00121, AA54G00125, AA54G00143, AA54G00178, AA54G00193, AA54G00221, AA54G00239, AA54G00244, AA54G00260, AA54G00312, AA54G00330, AA54G00332, AA54G00348, AA54G00356, AA54G00364, AA54G00369, AA54G00381, AA54G00407, AA54G00425,
AA54G00426, AA554G00006, AA557G00001, AA55G00030, AA55G00050, AA55G00060, AA55G00073, AA561G00001, AA56G00031, AA56G00038, AA56G00040, AA56G00043, AA56G00045, AA56G00047, AA56G00067, AA56G00078, AA578G00001, AA57G00001, AA57G00056, AA57G00065, AA57G00101, AA57G00102, AA57G00126, AA57G00152, AA57G00187,
AA57G00196, AA57G00208, AA57G00216, AA57G00241, AA57G00273, AA57G00291, AA57G00306, AA57G00333, AA57G00354, AA57G00363, AA57G00365, AA57G00382, AA57G00384, AA57G00398, AA57G00445, AA57G00468, AA57G00500, AA57G00509, AA57G00522, AA58G00012, AA58G00013, AA58G00014, AA59G00017, AA59G00018, AA59G00019,
AA5G00012, AA5G00023, AA5G00053, AA5G00079, AA5G00108, AA5G00214, AA5G00275, AA5G00280, AA606G00002, AA60G00010, AA60G00034, AA60G00042, AA60G00072, AA60G00096, AA60G00098, AA60G00099, AA60G00102, AA60G00127, AA60G00134, AA60G00165, AA60G00166, AA60G00170, AA60G00182, AA60G00291, AA61G00004,
AA61G00014, AA61G00027, AA61G00046, AA61G00050, AA61G00061, AA61G00072, AA61G00085, AA61G00086, AA61G00089, AA61G00123, AA61G00152, AA61G00160, AA61G00163, AA61G00170, AA61G00176, AA61G00177, AA61G00251, AA61G00252, AA61G00295, AA61G00318, AA61G00370, AA61G00372, AA61G00377, AA61G00379, AA61G00387,
AA61G00390, AA61G00391, AA61G00399, AA61G00403, AA61G00426, AA61G00453, AA61G00464, AA61G00489, AA61G00500, AA61G00520, AA61G00526, AA61G00537, AA61G00539, AA61G00558, AA61G00595, AA61G00620, AA61G00629, AA61G00644, AA61G00655, AA61G00668, AA61G00669, AA61G00670, AA61G00673, AA61G00680, AA61G00686,
AA61G00689, AA625G00003, AA62G00005, AA62G00006, AA62G00015, AA62G00016, AA63G00013, AA63G00015, AA63G00027, AA63G00032, AA63G00053, AA63G00055, AA646G00001, AA64G00025, AA64G00027, AA658G00001, AA65G00025, AA65G00028, AA65G00057, AA65G00074, AA65G00083, AA65G00084, AA65G00101, AA65G00176, AA65G00204,
AA65G00206, AA65G00210, AA65G00217, AA65G00285, AA65G00292, AA65G00307, AA65G00335, AA66G00022, AA679G00002, AA67G00017, AA67G00037, AA68G00025, AA69G00006, AA69G00011, AA69G00023, AA69G00026, AA6G00006, AA6G00023, AA6G00039, AA6G00052, AA6G00125, AA6G00127, AA6G00217, AA6G00220, AA6G00249,
AA6G00270, AA6G00290, AA6G00305, AA6G00327, AA6G00331, AA6G00337, AA70G00016, AA731G00001, AA732G00001, AA73G00003, AA73G00010, AA740G00002, AA746G00001, AA74G00003, AA74G00006, AA74G00023, AA75G00013, AA75G00031, AA77G00017, AA77G00027, AA77G00037, AA78G00002, AA78G00012, AA79G00016, AA79G00036,
AA79G00046, AA7G00005, AA7G00014, AA7G00020, AA7G00031, AA7G00070, AA7G00083, AA7G00097, AA7G00100, AA7G00136, AA814G00002, AA816G00002, AA81G00030, AA81G00037, AA81G00051, AA81G00056, AA81G00062, AA82G00013, AA82G00020, AA83G00011, AA83G00021, AA84G00016, AA858G00004, AA858G00005, AA87G00022,
AA87G00047, AA87G00049, AA87G00078, AA87G00095, AA87G00112, AA87G00186, AA87G00192, AA87G00198, AA87G00210, AA87G00238, AA87G00253, AA87G00257, AA87G00288, AA87G00289, AA87G00301, AA87G00313, AA87G00319, AA87G00334, AA87G00335, AA87G00338, AA87G00366, AA883G00001, AA88G00007, AA89G00020, AA89G00031,
AA89G00058, AA8G00057, AA8G00065, AA8G00104, AA8G00117, AA8G00145, AA8G00148, AA8G00154, AA8G00179, AA8G00208, AA8G00212, AA8G00217, AA8G00256, AA8G00265, AA8G00280, AA8G00300, AA8G00330, AA8G00334, AA90G00041, AA90G00047, AA91G00004, AA91G00005, AA93G00022, AA93G00023, AA93G00030,
AA93G00075, AA93G00084, AA93G00089, AA93G00090, AA93G00096, AA93G00105, AA93G00123, AA93G00124, AA93G00158, AA93G00177, AA93G00191, AA93G00193, AA93G00205, AA93G00210, AA93G00211, AA93G00252, AA93G00256, AA93G00272, AA94G00018, AA96G00049, AA96G00051, AA96G00068, AA96G00090, AA96G00102, AA96G00117,
AA96G00119, AA96G00130, AA96G00133, AA96G00143, AA96G00152, AA96G00162, AA96G00169, AA97G00019, AA97G00038, AA97G00039, AA98G00004, AA98G00016, AA996G00002, AA996G00003, AA996G00004, AA99G00003, AA9G00057, AA9G00079, AA9G00080, AA9G00093, AA9G00103, AA9G00130, AA9G00142, AA9G00146, AA9G00165,
AA9G00171, AA9G00175, AA9G00205
